Pathway: Butanoate metabolism - Bordetella pseudohinzii
KEGG pathway bpdz00650
Organism: Bordetella pseudohinzii (Prokaryotes > Bacteria > Betaproteobacteria > Bordetella)
Derived from the reference map by orthology, which does not show that the pathway is active here.
Class: Metabolism > Carbohydrate metabolism

[GABA (gamma-Aminobutyrate) shunt (module M00027, complete in this genome)]
1. L-Glutamate => 4-Aminobutanoate. L-Glutamate <=> 4-Aminobutanoate + CO2 (R00261, EC 4.1.1.15). Catalysed by glutamate decarboxylase: BBN53_10300.
2. 4-Aminobutanoate <=> Succinate semialdehyde. 4-Aminobutanoate + 2-Oxoglutarate <=> Succinate semialdehyde + L-Glutamate (R01648, EC 2.6.1.19). Catalysed by 4-aminobutyrate aminotransferase: BBN53_15435; 4-aminobutyrate aminotransferase / (S)-3-amino-2-methylpropionate transaminase / 5-aminovalerate transaminase: BBN53_07235. Alternatively: 4-Aminobutanoate + Pyruvate <=> Succinate semialdehyde + L-Alanine (R10178, EC 2.6.1.96). Catalysed by 4-aminobutyrate---pyruvate transaminase: BBN53_07200.
3. Succinate semialdehyde => Succinate. Succinate semialdehyde + NAD+ + H2O <=> Succinate + NADH + H+ (R00713, EC 1.2.1.16). Catalysed by succinate-semialdehyde dehydrogenase / glutarate-semialdehyde dehydrogenase: BBN53_06550, BBN53_20485, gabD (BBN53_15440). Alternatively: Succinate semialdehyde + NADP+ + H2O <=> Succinate + NADPH + H+ (R00714, EC 1.2.1.16, 1.2.1.79). Catalysed by succinate-semialdehyde dehydrogenase / glutarate-semialdehyde dehydrogenase: BBN53_06550, BBN53_20485, gabD.

[Ketone body biosynthesis, acetyl-CoA => acetoacetate/3-hydroxybutyrate/acetone (module M00088, partly present)]
1. Acetyl-CoA <=> Acetoacetyl-CoA. 2 Acetyl-CoA <=> CoA + Acetoacetyl-CoA (R00238, EC 2.3.1.9). Catalysed by acetyl-CoA C-acetyltransferase: BBN53_00340, BBN53_05065, BBN53_10120, BBN53_15475.
2. Acetoacetyl-CoA + Acetyl-CoA => (S)-3-Hydroxy-3-methylglutaryl-CoA. Reaction R01978. No gene is listed for this step.
3. (S)-3-Hydroxy-3-methylglutaryl-CoA => Acetoacetate + Acetyl-CoA. (S)-3-Hydroxy-3-methylglutaryl-CoA <=> Acetyl-CoA + Acetoacetate (R01360, EC 4.1.3.4). Catalysed by hydroxymethylglutaryl-CoA lyase: BBN53_17990, BBN53_19525.
4. Acetoacetate <=> (R)-3-Hydroxybutanoate. (R)-3-Hydroxybutanoate + NAD+ <=> Acetoacetate + NADH + H+ (R01361, EC 1.1.1.30). Catalysed by 3-hydroxybutyrate dehydrogenase: BBN53_16430.
5. From the product of step 3: Acetoacetate => Acetone. Reaction R01366. No gene is listed for this step.

[Further reactions]
  Acetoacetate <=> Acetoacetyl-CoA. Succinyl-CoA + Acetoacetate <=> Succinate + Acetoacetyl-CoA (R00410, EC 2.8.3.5). Catalysed by 3-oxoacid CoA-transferase subunit A: BBN53_06120; 3-oxoacid CoA-transferase subunit B: BBN53_06125.
  Succinate <=> Fumarate. Quinone + Succinate <=> Hydroquinone + Fumarate (R02164, EC 1.3.5.1). Catalysed by succinate dehydrogenase flavoprotein subunit: BBN53_06275; succinate dehydrogenase iron-sulfur subunit: BBN53_06280; succinate dehydrogenase cytochrome b subunit: BBN53_06265; succinate dehydrogenase membrane anchor subunit: BBN53_06270.
  (R)-Malate <=> Pyruvate. (R)-Malate + NAD+ <=> Pyruvate + CO2 + NADH + H+ (R00215, EC 1.1.1.83). Catalysed by tartrate dehydrogenase/decarboxylase / D-malate dehydrogenase: BBN53_07265, BBN53_04140.
  Pyruvate => (S)-2-Acetolactate. (S)-2-Acetolactate + CO2 <=> 2 Pyruvate (R00226, EC 2.2.1.6). Catalysed by acetolactate synthase I/II/III large subunit: BBN53_09540, BBN53_00250, BBN53_16415, BBN53_16295, BBN53_17490, BBN53_10340, BBN53_11875, BBN53_14075, BBN53_14100; acetolactate synthase I/III small subunit: BBN53_16410.
  Butanal => Butanoyl-CoA. Butanal + CoA + NAD+ <=> Butanoyl-CoA + NADH + H+ (R01172, EC 1.2.1.10). Catalysed by acetaldehyde dehydrogenase: BBN53_03695.
  Crotonoyl-CoA <=> (S)-3-Hydroxybutanoyl-CoA. (S)-3-Hydroxybutanoyl-CoA <=> Crotonoyl-CoA + H2O (R03026, EC 4.2.1.150, 4.2.1.17). Catalysed by enoyl-CoA hydratase: BBN53_01415; short-chain-enoyl-CoA hydratase: BBN53_17985; 3-hydroxyacyl-CoA dehydrogenase / enoyl-CoA hydratase / 3-hydroxybutyryl-CoA epimerase: BBN53_10115, BBN53_15480.
  (S)-3-Hydroxybutanoyl-CoA <=> Acetoacetyl-CoA. (S)-3-Hydroxybutanoyl-CoA + NAD+ <=> Acetoacetyl-CoA + NADH + H+ (R01975, EC 1.1.1.35). Catalysed by 3-hydroxyacyl-CoA dehydrogenase / enoyl-CoA hydratase / 3-hydroxybutyryl-CoA epimerase: BBN53_10115, BBN53_15480; 3-hydroxyacyl-CoA dehydrogenase: BBN53_09490, BBN53_15490.
  (S)-3-Hydroxybutanoyl-CoA <=> Acetoacetyl-CoA. (S)-3-Hydroxybutanoyl-CoA + NADP+ <=> Acetoacetyl-CoA + NADPH + H+ (R01976, EC 1.1.1.157). Catalysed by 3-hydroxybutyryl-CoA dehydrogenase: BBN53_08210, BBN53_01575, BBN53_19070, BBN53_19415.
  (S)-3-Hydroxybutanoyl-CoA <=> (R)-3-Hydroxybutanoyl-CoA (R03276, EC 5.1.2.3). Catalysed by 3-hydroxyacyl-CoA dehydrogenase / enoyl-CoA hydratase / 3-hydroxybutyryl-CoA epimerase: BBN53_10115, BBN53_15480.
  (R)-3-Hydroxybutanoyl-CoA <=> Acetoacetyl-CoA. (R)-3-Hydroxybutanoyl-CoA + NADP+ <=> Acetoacetyl-CoA + NADPH + H+ (R01977, EC 1.1.1.36). Catalysed by acetoacetyl-CoA reductase: BBN53_06425, BBN53_09370.
  (R)-3-Hydroxybutanoyl-CoA <=> Poly-beta-hydroxybutyrate. n (R)-3-Hydroxybutanoyl-CoA <=> Poly-beta-hydroxybutyrate + n CoA (R04254, EC 2.3.1.304). Catalysed by poly[(R)-3-hydroxyalkanoate] polymerase subunit PhaC: BBN53_06420, BBN53_09400.
  Poly-beta-hydroxybutyrate <=> (R)-3-((R)-3-Hydroxybutanoyloxy)butanoate. Poly-beta-hydroxybutyrate + H2O <=> Poly[(R)-3-hydroxybutanoate]x + (R)-3-((R)-3-Hydroxybutanoyloxy)butanoate (R05118, EC 3.1.1.75). Catalysed by poly(3-hydroxybutyrate) depolymerase: BBN53_05815.
  Maleic acid <=> Fumarate (R01087, EC 5.2.1.1). Catalysed by maleate isomerase: BBN53_17365, BBN53_17730, BBN53_16080.
  2-Hydroxyglutarate <=> 2-Hydroxyglutaryl-CoA. Acetyl-CoA + 2-Hydroxyglutarate <=> Acetate + 2-Hydroxyglutaryl-CoA (R04000, EC 2.8.3.12). Catalysed by glutaconate CoA-transferase, subunit A: BBN53_00155; glutaconate CoA-transferase, subunit B: BBN53_00160.
  Succinyl-CoA <=> Succinate. Succinyl-CoA + Acetate <=> Acetyl-CoA + Succinate (R10343, EC 2.8.3.18). Catalysed by succinyl-CoA:acetate CoA-transferase: BBN53_04885.

[Modules complete in this genome]
  GABA (gamma-Aminobutyrate) shunt (M00027)
